One subsystem of EMBL GEMs Sedimentitalea nanhaiensis DSM 24252, a genome-scale metabolic model of Sedimentitalea nanhaiensis DSM 24252: 3 reactions and 2 genes.
The model file names no subsystems; reactions are grouped by the subsystem or pathway that their identifiers have in BiGG, VMH, KEGG or MetaCyc, so a group may be only a fragment of its pathway.

1. Adenosine 5'-phosphosulfate reductase;, EC 1.8.4.10
   Adenosine 5'-phosphosulfate + Reduced thioredoxin -> AMP + 2 H+ + Sulfite + Oxidized thioredoxin  (cytosol)
   Genes: WP_074920691.1

2. FMNH2 dependent monooxygenase
   Reduced FMN + O2 + Taurine -> Aminoacetaldehyde + FMN + H+ + H2O + Sulfite  (cytosol)

3. Aminoacetaldehyde oxidation
   Aminoacetaldehyde + H2O + Nicotinamide adenine dinucleotide -> Glycine + 2 H+ + Nicotinamide adenine dinucleotide - reduced  (cytosol)
   Genes: WP_027263656.1

Genes: WP_027263656.1, WP_074920691.1

Subsystem: Sulfur metabolism